EMBL GEMs Sinomonas mesophila MPKL 26: Valine, leucine, and isoleucine metabolism
Organism: Sinomonas mesophila MPKL 26
18 reactions and 16 genes.
The model file names no subsystems; reactions are grouped by the subsystem or pathway that their identifiers have in BiGG, VMH, KEGG or MetaCyc, so a group may be only a fragment of its pathway.

1. 3-hydroxyisobutyryl-CoA hydrolase (3HBCOAHL), EC 3.1.2.4
   H2O + (S)-3-Hydroxyisobutyryl-CoA => Coenzyme A + H+ + 3-Hydroxy-2-methylpropanoate  (cytosol)

2. 3-hydroxyisobutyrate dehydrogenase (HIBDkt), EC 1.1.1.35
   Nicotinamide adenine dinucleotide + 3-Hydroxy-2-methylpropanoate => H+ + Nicotinamide adenine dinucleotide - reduced + (S)-Methylmalonate semialdehyde  (cytosol)
   Genes: WP_077488349.1

3. Acetolactate synthase (ACLS), EC 2.2.1.6
   H+ + 2 Pyruvate => (S)-2-Acetolactate + CO2  (cytosol)
   Genes: WP_077488399.1 or (WP_077487635.1 and WP_077487636.1) or (WP_077487636.1 and WP_077487986.1) or (WP_077487636.1 and WP_077488399.1)

4. Ketol-acid reductoisomerase (2,3-dihydroxy-3-methylbutanoate) (KARA1), EC 1.1.1.86
   (R)-2,3-Dihydroxy-3-methylbutanoate + Nicotinamide adenine dinucleotide phosphate <=> (S)-2-Acetolactate + H+ + Nicotinamide adenine dinucleotide phosphate - reduced  (cytosol)
   Genes: WP_077487637.1

5. Acyl CoA dehydrogenase  isobutyryl CoA (ACOADH2), EC 1.3.99.2
   O2 + 2 Isobutyryl-CoA => 2 H2O + 2 2-Methylprop-2-enoyl-CoA  (cytosol)
   Genes: WP_077488652.1 or WP_077489159.1

6. Dihydroxy-acid dehydratase (2,3-dihydroxy-3-methylbutanoate) (DHAD1), EC 4.2.1.9
   (R)-2,3-Dihydroxy-3-methylbutanoate => 3-Methyl-2-oxobutanoate + H2O  (cytosol)
   Genes: WP_077487634.1 or WP_077488775.1

7. 2-isopropylmalate synthase (IPPS), EC 2.3.3.13
   3-Methyl-2-oxobutanoate + Acetyl-CoA + H2O => 3-Carboxy-3-hydroxy-4-methylpentanoate + Coenzyme A + H+  (cytosol)
   Genes: WP_077487914.1

8. 2-isopropylmalate hydratase (IPPMIb), EC 4.2.1.33
   2-Isopropylmaleate + H2O <=> 3-Carboxy-3-hydroxy-4-methylpentanoate  (cytosol)
   Genes: WP_077487649.1 and WP_077487650.1

9. Valine transaminase (VALTA), EC 2.6.1.6
   2-Oxoglutarate + L-Valine <=> 3-Methyl-2-oxobutanoate + L-Glutamate  (cytosol)
   Genes: WP_077487643.1

10. Isoleucine transaminase (ILETA), EC 2.6.1.42
   2-Oxoglutarate + L-Isoleucine <=> (S)-3-Methyl-2-oxopentanoate + L-Glutamate  (cytosol)
   Genes: WP_077487643.1

11. Leucine transaminase (LEUTA), EC 2.6.1.67
   2-Oxoglutarate + L-Leucine <=> 4-Methyl-2-oxopentanoate + L-Glutamate  (cytosol)
   Genes: WP_077487643.1

12. 3-isopropylmalate dehydrogenase (IPMD), EC 1.1.1.85
   3-Carboxy-2-hydroxy-4-methylpentanoate + Nicotinamide adenine dinucleotide => 3-Carboxy-4-methyl-2-oxopentanoate + H+ + Nicotinamide adenine dinucleotide - reduced  (cytosol)
   Genes: WP_077487642.1

13. 2-Oxo-4-methyl-3-carboxypentanoate decarboxylation (OMCDC), EC 1.1.1.85
   3-Carboxy-4-methyl-2-oxopentanoate + H+ => 4-Methyl-2-oxopentanoate + CO2  (cytosol)
   Genes: none (spontaneous)

14. 3-isopropylmalate dehydratase (IPPMIa), EC 4.2.1.33
   3-Carboxy-2-hydroxy-4-methylpentanoate <=> 2-Isopropylmaleate + H2O  (cytosol)
   Genes: WP_077487649.1 and WP_077487650.1

15. L-threonine deaminase (THRD_L), EC 4.3.1.19
   L-Threonine => 2-Oxobutanoate + Ammonium  (cytosol)
   Genes: WP_077490314.1

16. 2-aceto-2-hydroxybutanoate synthase (ACHBS), EC 2.2.1.6
   2-Oxobutanoate + H+ + Pyruvate => (S)-2-Aceto-2-hydroxybutanoate + CO2  (cytosol)
   Genes: WP_077488399.1

17. Ketol-acid reductoisomerase (2-Acetolactate) (KARA2), EC 1.1.1.86
   (S)-2-Aceto-2-hydroxybutanoate + H+ + Nicotinamide adenine dinucleotide phosphate - reduced <=> (R)-2,3-Dihydroxy-3-methylpentanoate + Nicotinamide adenine dinucleotide phosphate  (cytosol)
   Genes: WP_077487637.1

18. Dihydroxy-acid dehydratase (2,3-dihydroxy-3-methylpentanoate) (DHAD2), EC 4.2.1.9
   (R)-2,3-Dihydroxy-3-methylpentanoate => (S)-3-Methyl-2-oxopentanoate + H2O  (cytosol)
   Genes: WP_077488775.1

Genes: WP_077488399.1, WP_077487635.1, WP_077487636.1, WP_077487986.1, WP_077488652.1, WP_077489159.1, WP_077487634.1, WP_077488775.1, WP_077488349.1, WP_077487643.1, WP_077487642.1, WP_077487649.1, WP_077487650.1, WP_077487914.1, WP_077487637.1, WP_077490314.1